Organism: Oryza sativa Japonica Group
Source: MapMan bin assignment (MapMan store resource 541)

Genes assigned to this bin (1):
- LOC4333884 (serine/threonine-protein kinase GRIK1)

MapMan bin: Multi-process regulation > SnRK1-kinase regulatory system > regulatory protein kinase (GRIK) of SnRK1 complex
Identifier: 27.3.2
Parent bin: Multi-process regulation > SnRK1-kinase regulatory system
